Coenzyme M biosynthesis in Methanocella conradii HZ254

Class: Cofactor biosynthesis. Proteins placed by automatic annotation (unreviewed entries).

Member: cysteate synthase (EC 2.5.1.76). Genes: Mtc_1468 (H8I5Y6)
  O-phospho-L-serine + sulfite + H(+) = L-cysteate + phosphate [RHEA:26486]
